Pathway: Riboflavin metabolism - Microbacterium phosphatis
KEGG pathway mphs00740
Organism: Microbacterium phosphatis (Prokaryotes > Bacteria > Actinomycetota > Microbacterium)
Genes are placed on KEGG's reference pathway by orthology. The organism may not use every step.
Only part of this genome's gene assignments is listed here.
Class: Metabolism > Metabolism of cofactors and vitamins

Reactions
  GTP => 2,5-Diamino-6-(5-phospho-D-ribosylamino)pyrimidin-4(3H)-one. GTP + 4 H2O <=> Formate + 2,5-Diamino-6-(5-phospho-D-ribosylamino)pyrimidin-4(3H)-one + 2 Orthophosphate (R00425, EC 3.5.4.25). Catalysed by 3,4-dihydroxy 2-butanone 4-phosphate synthase / GTP cyclohydrolase II: ribA (ACOKGD_11215).
  D-Ribulose 5-phosphate => L-3,4-Dihydroxybutan-2-one 4-phosphate. D-Ribulose 5-phosphate <=> L-3,4-Dihydroxybutan-2-one 4-phosphate + Formate (R07281, EC 4.1.99.12). Catalysed by 3,4-dihydroxy 2-butanone 4-phosphate synthase / GTP cyclohydrolase II: ribA.
